# Glycerolipid metabolism - Populus nigra (Lombardy poplar)
KEGG pathway pnz00561
Organism: Populus nigra (Lombardy poplar) (Eukaryotes > Plants > Eudicots > Willow family)
Derived from the reference map by orthology, which does not show that the pathway is active here.
Class: Metabolism > Lipid metabolism

Triacylglycerol biosynthesis (module M00089, complete in this genome):
1. sn-Glycerol 3-phosphate => 1-Acyl-sn-glycerol 3-phosphate. sn-Glycerol 3-phosphate + Acyl-CoA <=> 1-Acyl-sn-glycerol 3-phosphate + CoA (R00851, EC 2.3.1.15). Catalysed by glycerol-3-phosphate O-acyltransferase: 133675202; glycerol-3-phosphate O-acyltransferase 3/4: 133680386, 133698680; glycerol-3-phosphate acyltransferase: 133676435, 133683065, 133689114, 133692941, 133693451, 133697918, 133705846.
2. 1-Acyl-sn-glycerol 3-phosphate => Phosphatidate. Phosphatidate + CoA <=> 1-Acyl-sn-glycerol 3-phosphate + Acyl-CoA (R02241, EC 2.3.1.51). Catalysed by 1-acyl-sn-glycerol-3-phosphate acyltransferase: 133688460; lysocardiolipin and lysophospholipid acyltransferase: 133680572, 133681590, 133692437; lysophospholipid acyltransferase: 133677229, 133701864; lysophosphatidic acid acyltransferase / lysophosphatidylinositol acyltransferase: 133677691, 133680146, 133689947, 133690669; TAG lipase / steryl ester hydrolase / phospholipase A2 / LPA acyltransferase: 133677681, 133689382.
3. Phosphatidate => 1,2-Diacyl-sn-glycerol. Phosphatidate + H2O <=> 1,2-Diacyl-sn-glycerol + Orthophosphate (R02239, EC 3.1.3.4). Catalysed by phosphatidate phosphatase LPIN: 133677289, 133682354, 133689793; diacylglycerol diphosphate phosphatase / phosphatidate phosphatase: 133696590, 133697692, 133699529, 133704886.
4. 1,2-Diacyl-sn-glycerol => Triacylglycerol. Triacylglycerol + CoA <=> 1,2-Diacyl-sn-glycerol + Acyl-CoA (R02251, EC 2.3.1.20). Catalysed by diacylglycerol O-acyltransferase 1: 133674802, 133689568; diacylglycerol O-acyltransferase 2, plant: 133702994; diacylglycerol O-acyltransferase 3, plant: 133692532, 133696371; diacylglycerol/phytol O-acyltransferase: 133668878, 133670176, 133671193, 133675717, 133693916, 133694039, 133694085, 133695351.

Acylglycerol degradation (module M00098, complete in this genome):
1. Triacylglycerol => 1,2-Diacyl-sn-glycerol. Triacylglycerol + H2O <=> 1,2-Diacyl-sn-glycerol + Fatty acid (R02250, EC 3.1.1.3). Catalysed by TAG lipase / steryl ester hydrolase / phospholipase A2 / LPA acyltransferase: 133677681, 133689382.
2. 1,2-Diacyl-sn-glycerol => 1-Acylglycerol. 1,2-Diacyl-sn-glycerol + H2O <=> 1-Acylglycerol + Fatty acid (R02687, EC 3.1.1.3). Catalysed by TAG lipase / steryl ester hydrolase / phospholipase A2 / LPA acyltransferase: 133677681, 133689382.
3. 1-Acylglycerol => Glycerol. 1-Acylglycerol + H2O <=> Glycerol + Fatty acid (R01351, EC 3.1.1.23). Catalysed by acylglycerol lipase: 133675076, 133677894, 133689483, 133703506.

Sulfoquinovosyldiacylglycerol (SQDG) biosynthesis, glucose-1P => SQDG (module M01048, partly present):
1. D-Glucose 1-phosphate => UDP-glucose. UTP + D-Glucose 1-phosphate <=> Diphosphate + UDP-glucose (R00289, EC 2.7.7.9). Catalysed by UTP---glucose-1-phosphate uridylyltransferase: 133696887.
2. UDP-glucose => UDP-6-sulfoquinovose. UDP-glucose + Sulfite <=> UDP-6-sulfoquinovose + H2O (R05775, EC 3.13.1.1). Catalysed by UDP-sulfoquinovose synthase: 133689391.
3. UDP-6-sulfoquinovose + 1,2-Diacyl-sn-glycerol => Sulfoquinovosyldiacylglycerol. Reaction R06867. No gene is listed for this step.

Further reactions:
  sn-Glycerol 3-phosphate => Glycerol. sn-Glycerol 3-phosphate + H2O <=> Glycerol + Orthophosphate (R00841, EC 3.1.3.21). Catalysed by (DL)-glycerol-3-phosphatase: 133674785.
  Glycerol => sn-Glycerol 3-phosphate. ATP + Glycerol <=> ADP + sn-Glycerol 3-phosphate (R00847, EC 2.7.1.30). Catalysed by glycerol kinase: 133701709.
  1,2-Diacyl-sn-glycerol => Phosphatidate. ATP + 1,2-Diacyl-sn-glycerol <=> ADP + Phosphatidate (R02240, EC 2.7.1.107). Catalysed by diacylglycerol kinase (ATP): 133669311, 133673512, 133674534, 133675152, 133678587, 133690006, 133693740.
  1,2-Diacyl-3-beta-D-galactosyl-sn-glycerol => Digalactosyl-diacylglycerol. 1,2-Diacyl-3-beta-D-galactosyl-sn-glycerol + UDP-alpha-D-galactose <=> Digalactosyl-diacylglycerol + UDP (R04469, EC 2.4.1.241). Catalysed by digalactosyldiacylglycerol synthase: 133677221, 133682719, 133689647.
  Digalactosyl-diacylglycerol => 1,2-Diacyl-3-beta-D-galactosyl-sn-glycerol. Digalactosyl-diacylglycerol + H2O <=> 1,2-Diacyl-3-beta-D-galactosyl-sn-glycerol + D-Galactose (R04470, EC 3.2.1.22). Catalysed by alpha-galactosidase: 133668553, 133674363, 133697174, 133698047, 133698921.
  1,2-Diacyl-3-beta-D-galactosyl-sn-glycerol => 1,2-Diacyl-3-O-[beta-D-galactosyl-(1->6)-beta-D-galactosyl]-sn-glycerol. 2 1,2-Diacyl-3-beta-D-galactosyl-sn-glycerol <=> 1,2-Diacyl-3-O-[beta-D-galactosyl-(1->6)-beta-D-galactosyl]-sn-glycerol + 1,2-Diacyl-sn-glycerol (R04472, EC 2.4.1.184). Catalysed by galactolipid galactosyltransferase: 133697896.
  1,2-Diacyl-sn-glycerol => 1,2-Diacyl-3-beta-D-galactosyl-sn-glycerol. UDP-alpha-D-galactose + 1,2-Diacyl-sn-glycerol <=> UDP + 1,2-Diacyl-3-beta-D-galactosyl-sn-glycerol (R02691, EC 2.4.1.46). Catalysed by 1,2-diacylglycerol 3-beta-galactosyltransferase: 133673708, 133674929, 133688892, 133690206.
  1,2-Diacyl-sn-glycerol => Triacylglycerol. Phospholipid + 1,2-Diacyl-sn-glycerol <=> Lysophospholipid + Triacylglycerol (R05333, EC 2.3.1.158). Catalysed by phospholipid:diacylglycerol acyltransferase: 133672482, 133698931, 133700636.
  D-Glyceraldehyde <=> D-Glycerate. D-Glyceraldehyde + NAD+ + H2O <=> D-Glycerate + NADH + H+ (R01752, EC 1.2.1.3). Catalysed by aldehyde dehydrogenase (NAD+): 133672470, 133676133, 133678704, 133690493, 133692280, 133693154, 133693897, 133695100, 133704165, 133704928; aldehyde dehydrogenase family 7 member A1: 133677502, 133700426.
  D-Glycerate => 3-Phospho-D-glycerate. ATP + D-Glycerate <=> ADP + 3-Phospho-D-glycerate (R01514, EC 2.7.1.31). Catalysed by D-glycerate 3-kinase: 133672043, 133700370.
  Glycerol <=> D-Glyceraldehyde. Glycerol + NADP+ <=> D-Glyceraldehyde + NADPH + H+ (R01041, EC 1.1.1.2). Catalysed by alcohol dehydrogenase (NADP+): 133676675, 133687894, 133695912, 133705631.

Modules complete in this genome:
  Acylglycerol degradation (M00098)
  Triacylglycerol biosynthesis (M00089)
